# Tyrosine metabolism - Schinkia acidoalkalinis CFF1
KEGG pathway sacl00350
Organism: Schinkia acidoalkalinis CFF1
Derived from the reference map by orthology, which does not show that the pathway is active here.
Only part of this genome's gene assignments is listed here.
Class: Metabolism > Amino acid metabolism

Reactions
- L-Tyrosine <=> 3-(4-Hydroxyphenyl)pyruvate. L-Tyrosine + 2-Oxoglutarate <=> 3-(4-Hydroxyphenyl)pyruvate + L-Glutamate (R00734, EC 2.6.1.9). Catalysed by histidinol-phosphate aminotransferase: hisC (ACNQFZ_18085).
